Osmoregulated periplasmic glucan (OPG) biosynthesis in Pseudomonas simiae

Class: Glycan metabolism. Proteins placed by automatic annotation (unreviewed entries).

Other members. Genes: opgH (PS417_01795, A0A1N7TVI0), opgG (PS417_01790, A0A1N7U3P7), mdoD (PS417_05910, A0A1N7UDS4)
